Hydrogen sulfide biosynthesis in Thermaerobacillus caldiproteolyticus

Class: Sulfur metabolism. Proteins placed by automatic annotation (unreviewed entries).

Sub-pathway: sulfite from sulfate
Step 1 of 3: sulfate adenylyltransferase (EC 2.7.7.4). Genes: sat (HNR31_003285, A0A7V9Z9B5)
  sulfate + ATP + H(+) = adenosine 5'-phosphosulfate + diphosphate [RHEA:18133]
Step 2 of 3: adenylyl-sulfate kinase (EC 2.7.1.25). Genes: cysC (HNR31_003284, A0A7V9Z9Q2)
  adenosine 5'-phosphosulfate + ATP = 3'-phosphoadenylyl sulfate + ADP + H(+) [RHEA:24152]
